Organism: Chryseobacterium piscicola. Proteins placed by automatic annotation (unreviewed entries).

Sub-pathway: L-isoleucine from 2-oxobutanoate
Step 4 of 4: branched-chain-amino-acid transaminase (EC 2.6.1.42). Genes: B0A70_02785 (A0A1N7LG63)
  L-isoleucine + 2-oxoglutarate = (S)-3-methyl-2-oxopentanoate + L-glutamate [RHEA:24801]
  L-leucine + 2-oxoglutarate = 4-methyl-2-oxopentanoate + L-glutamate [RHEA:18321]
  L-valine + 2-oxoglutarate = 3-methyl-2-oxobutanoate + L-glutamate [RHEA:24813]

Pathway: L-isoleucine biosynthesis (amino-acid biosynthesis) in Chryseobacterium piscicola.
